A KEGG organism pathway
Organism: Citromicrobium sp. JL477 (Prokaryotes > Bacteria > Alphaproteobacteria > Citromicrobium)
Genes are placed on KEGG's reference pathway by orthology. The organism may not use every step.
Only part of this genome's gene assignments is listed here.

[Reactions]
  Tetrahydrofolate <=> 5,10-Methylenetetrahydrofolate. 5,10-Methylenetetrahydrofolate + Glycine + H2O <=> Tetrahydrofolate + L-Serine (R00945, EC 2.1.2.1). Catalysed by glycine hydroxymethyltransferase: glyA (WG74_10060).
  Tetrahydrofolate <=> 5,10-Methylenetetrahydrofolate. [Protein]-S8-aminomethyldihydrolipoyllysine + Tetrahydrofolate <=> Dihydrolipoylprotein + 5,10-Methylenetetrahydrofolate + Ammonia (R04125, EC 2.1.2.10). Catalysed by glycine cleavage system T protein (aminomethyltransferase): WG74_04145.
  5,10-Methylenetetrahydrofolate <=> Dihydrofolate. dUMP + 5,10-Methylenetetrahydrofolate <=> Dihydrofolate + dTMP (R02101, EC 2.1.1.45). Catalysed by thymidylate synthase: WG74_10505.
  5,10-Methenyltetrahydrofolate => Folinic acid. Folinic acid <=> 5,10-Methenyltetrahydrofolate + H2O (R02300, EC 2.1.2.10). Catalysed by glycine cleavage system T protein (aminomethyltransferase): WG74_04145.
  10-Formyltetrahydrofolate <=> Tetrahydrofolate. 10-Formyltetrahydrofolate + 1-(5'-Phosphoribosyl)-5-amino-4-imidazolecarboxamide <=> Tetrahydrofolate + 1-(5'-Phosphoribosyl)-5-formamido-4-imidazolecarboxamide (R04560, EC 2.1.2.3). Catalysed by phosphoribosylaminoimidazolecarboxamide formyltransferase / IMP cyclohydrolase: purH (WG74_00970).

[Other genes on the map]
  WG74_09490: dihydrolipoamide dehydrogenase [K00382; EC 1.8.1.4]
  WG74_14085: dihydrolipoamide dehydrogenase [K00382; EC 1.8.1.4]

Name of this pathway: One carbon pool by folate - Citromicrobium sp. JL477
KEGG pathway cij00670
Class: Metabolism > Metabolism of cofactors and vitamins
